Organism: Miscanthus sinensis
Source: MapMan bin assignment (PLAZA 5.0)

Genes assigned to this bin (2):
- Misin05G222300
- Misin06G222900

MapMan bin: Amino acid metabolism > degradation > cysteine > sulfur dioxygenase
Identifier: 4.2.6.2
Parent bin: Amino acid metabolism > degradation > cysteine
